Organism: Dioscorea dumetorum
Source: MapMan bin assignment (PLAZA 5.0)

ATPase component SYD/BRM/MINU (5):
DDU550G0390, DDU588G0013, DDU689G0146, DDU490G0012, DDU002G0602

Component SWI3 (9):
DDU014G0035, DDU011G0006, DDU500G0135, DDU739G0101, DDU049G0568, DDU352G0004, DDU780G0016, DDU801G0103, DDU047G0011

Component SWP73 (3):
DDU879G0442, DDU722G0012, DDU695G0007

Component ARP7 (1):
DDU006G0005

Component BSH (1):
DDU526G0129

MapMan bin: Chromatin organisation > nucleosome remodeling > SWI/SNF chromatin remodeling complexes > core modules
Identifier: 12.4.1.1
Parent bin: Chromatin organisation > nucleosome remodeling > SWI/SNF chromatin remodeling complexes
Child terms with annotated genes: Chromatin organisation > nucleosome remodeling > SWI/SNF chromatin remodeling complexes > core modules > ATPase component SYD/BRM/MINU (5); Chromatin organisation > nucleosome remodeling > SWI/SNF chromatin remodeling complexes > core modules > component SWI3 (9); Chromatin organisation > nucleosome remodeling > SWI/SNF chromatin remodeling complexes > core modules > component SWP73 (3); Chromatin organisation > nucleosome remodeling > SWI/SNF chromatin remodeling complexes > core modules > component ARP7 (1); Chromatin organisation > nucleosome remodeling > SWI/SNF chromatin remodeling complexes > core modules > component BSH (1)
